A KEGG organism pathway
Organism: Mycobacterium kokjensenii (Prokaryotes > Bacteria > Actinomycetota > Mycolicibacter)
Projected from a reference pathway through KEGG orthologs, so not all of it need apply to this organism.
Only part of this genome's gene assignments is listed here.

Reaction sequence 1 (genes listed for only part of it):
1. UDP => dUDP. dUDP + Thioredoxin disulfide + H2O <=> Thioredoxin + UDP (R02018, EC 1.17.4.1). Catalysed by ribonucleoside-diphosphate reductase alpha chain: nrdE (MU0083_002594); ribonucleoside-diphosphate reductase beta chain: nrdF (MU0083_002585).
2. dUDP <=> dUTP. ATP + dUDP <=> ADP + dUTP (R02331, EC 2.7.4.6). Catalysed by nucleoside-diphosphate kinase: ndk (MU0083_001294).
3. dUTP => dUMP. dUTP + H2O <=> dUMP + Diphosphate (R02100, EC 3.6.1.23). Catalysed by dUTP diphosphatase: dut (MU0083_002279).
4. dUMP => dTMP. 5,10-Methylenetetrahydrofolate + dUMP + NADPH + H+ <=> Tetrahydrofolate + dTMP + NADP+ (R06613, EC 2.1.1.148). Catalysed by thymidylate synthase (FAD): thyX (MU0083_002341).
5. dTMP => dTDP. Reaction R02094.
6. dTDP <=> dTTP. ATP + dTDP <=> ADP + dTTP (R02093, EC 2.7.4.6). Catalysed by nucleoside-diphosphate kinase: ndk.

Reaction sequence 2:
1. ADP => dADP. dADP + Thioredoxin disulfide + H2O <=> Thioredoxin + ADP (R02017, EC 1.17.4.1). Catalysed by ribonucleoside-diphosphate reductase alpha chain: nrdE; ribonucleoside-diphosphate reductase beta chain: nrdF.
2. dADP => dATP. ATP + dADP <=> ADP + dATP (R01137, EC 2.7.4.6). Catalysed by nucleoside-diphosphate kinase: ndk.
3. New starting compound: GDP => dGDP. dGDP + Thioredoxin disulfide + H2O <=> GDP + Thioredoxin (R02019, EC 1.17.4.1). Catalysed by ribonucleoside-diphosphate reductase alpha chain: nrdE; ribonucleoside-diphosphate reductase beta chain: nrdF.
4. dGDP => dGTP. ATP + dGDP <=> ADP + dGTP (R01857, EC 2.7.4.6). Catalysed by nucleoside-diphosphate kinase: ndk.
5. New starting compound: CDP => dCDP. dCDP + Thioredoxin disulfide + H2O <=> Thioredoxin + CDP (R02024, EC 1.17.4.1). Catalysed by ribonucleoside-diphosphate reductase alpha chain: nrdE; ribonucleoside-diphosphate reductase beta chain: nrdF.
6. dCDP <=> dCTP. ATP + dCDP <=> ADP + dCTP (R02326, EC 2.7.4.6). Catalysed by nucleoside-diphosphate kinase: ndk.
7. New starting compound: UDP => dUDP. Reaction R02018 (nrdE, nrdF), as in step 1 of reaction sequence 1.
8. dUDP <=> dUTP. Reaction R02331 (ndk), as in step 2 of reaction sequence 1.

Reaction sequence 3 (genes listed for only part of it):
1. UMP <=> UDP. ATP + UMP <=> ADP + UDP (R00158, EC 2.7.4.22). Catalysed by uridylate kinase: pyrH (MU0083_002426).
2. UDP <=> UTP. ATP + UDP <=> ADP + UTP (R00156, EC 2.7.4.6). Catalysed by nucleoside-diphosphate kinase: ndk.
3. UTP => CTP. Reaction R00571 or R00573.
4. CTP <=> CDP. ATP + CDP <=> ADP + CTP (R00570, EC 2.7.4.6). Catalysed by nucleoside-diphosphate kinase: ndk.

Further reactions:
- L-Glutamine => Carbamoyl phosphate. 2 ATP + L-Glutamine + HCO3- + H2O <=> 2 ADP + Orthophosphate + L-Glutamate + Carbamoyl phosphate (R00575, EC 6.3.5.5). Catalysed by carbamoyl-phosphate synthase large subunit: carB (MU0083_002158); carbamoyl-phosphate synthase small subunit: carA (MU0083_002159).
- Orotate + 5-Phospho-alpha-D-ribose 1-diphosphate <=> Orotidine 5'-phosphate. Orotidine 5'-phosphate + Diphosphate <=> Orotate + 5-Phospho-alpha-D-ribose 1-diphosphate (R01870, EC 2.4.2.10). Catalysed by orotate phosphoribosyltransferase: pyrE (MU0083_000295).
- Orotidine 5'-phosphate => UMP. Orotidine 5'-phosphate <=> UMP + CO2 (R00965, EC 4.1.1.23). Catalysed by orotidine-5'-phosphate decarboxylase: pyrF (MU0083_002157).
- Uracil => UMP. UMP + Diphosphate <=> Uracil + 5-Phospho-alpha-D-ribose 1-diphosphate (R00966, EC 2.4.2.9). Catalysed by uracil phosphoribosyltransferase: upp (MU0083_002876); pyrimidine operon attenuation protein / uracil phosphoribosyltransferase: pyrR (MU0083_002163).
- CMP <=> CDP. ATP + CMP <=> ADP + CDP (R00512, EC 2.7.4.25). Catalysed by CMP/dCMP kinase: cmk (MU0083_001741).
- dCMP <=> dCDP. ATP + dCMP <=> ADP + dCDP (R01665, EC 2.7.4.25). Catalysed by CMP/dCMP kinase: cmk.
- 2'-Deoxy-5-hydroxymethylcytidine-5'-diphosphate => 2'-Deoxy-5-hydroxymethylcytidine-5'-triphosphate. 2'-Deoxy-5-hydroxymethylcytidine-5'-diphosphate + ATP <=> 2'-Deoxy-5-hydroxymethylcytidine-5'-triphosphate + ADP (R00139, EC 2.7.4.6). Catalysed by nucleoside-diphosphate kinase: ndk.
- dCTP => dUTP. dCTP + H2O <=> dUTP + Ammonia (R02325, EC 3.5.4.13). Catalysed by dCTP deaminase: dcd (MU0083_000266).

The pathway described above: Pyrimidine metabolism - Mycobacterium kokjensenii
KEGG pathway mkk00240
Class: Metabolism > Nucleotide metabolism

Modules complete in this genome:
- Deoxyribonucleotide biosynthesis, ADP/GDP/CDP/UDP => dATP/dGTP/dCTP/dUTP (M00053)
- Pyrimidine deoxyribonucleotide biosynthesis, UDP => dTTP (M00938)
